# Sulfur relay system - Leptospirillum sp. Group II
KEGG pathway leg04122
Organism: Leptospirillum sp. Group II (Prokaryotes > Bacteria > Nitrospirota > Leptospirillum)
Projected from a reference pathway through KEGG orthologs, so not all of it need apply to this organism.
Class: Genetic Information Processing > Folding, sorting and degradation

Interactions and regulation (reference wiring, genes placed by orthology)
ABH19_02920 [iscS]/ABH19_03260 [iscS] activates ABH19_13400 [tusA].
ABH19_09220 [moaD] binds ABH19_09210 [moeB].
ABH19_02920 [iscS]/ABH19_03260 [iscS] activates ABH19_09210 [moeB].

Genes
ABH19_02920: cysteine desulfurase [K04487; EC 2.8.1.7]
ABH19_03260: hypothetical protein [K04487; EC 2.8.1.7]
ABH19_13400: preprotein translocase subunit TatB [K04085; EC 2.8.1.-]
ABH19_01790: thiamine biosynthesis protein [K00566; EC 2.8.1.13]
ABH19_13415: hypothetical protein [K00566; EC 2.8.1.13]
ABH19_09220: molybdenum cofactor biosynthesis protein MoaD [K03636]
ABH19_09210: adenylyltransferase [K21029; EC 2.7.7.80]
ABH19_08835: hypothetical protein [K03154]
ABH19_09240: thiamine biosynthesis protein [K03154]
ABH19_09205: hypothetical protein [K21140; EC 3.13.1.6]
